# Phytohormone action > brassinosteroid > conjugation and degradation > brassinosteroid acyltransferase (PIZZA)

Organism: Glycine max
Source: MapMan bin assignment (PLAZA 5.0)

Genes assigned to this bin (2):
- LOC100779295 (brassinosteroid-related acyltransferase 1)
- LOC100803347 (brassinosteroid-related acyltransferase 1)

Identifier: 11.3.3.4
Parent bin: Phytohormone action > brassinosteroid > conjugation and degradation
